Organism: Mycoplasmopsis synoviae 53. Proteins placed by automatic annotation (unreviewed entries).

Member: phosphatidylglycerol--prolipoprotein diacylglyceryl transferase (EC 2.5.1.145). Genes: lgt (MS53_0597, Q4A5G7)
  L-cysteinyl-[prolipoprotein] + a 1,2-diacyl-sn-glycero-3-phospho-(1'-sn-glycerol) = an S-1,2-diacyl-sn-glyceryl-L-cysteinyl-[prolipoprotein] + sn-glycerol 1-phosphate + H(+) [RHEA:56712]

Pathway: lipoprotein biosynthesis (diacylglyceryl transfer) (protein modification) in Mycoplasmopsis synoviae 53.
